Dioxin degradation - Colwellia sp. PAMC 21821
KEGG pathway colw00621
Organism: Colwellia sp. PAMC 21821 (Prokaryotes > Bacteria > other Gammaproteobacteria > Colwellia)
Derived from the reference map by orthology, which does not show that the pathway is active here.
Class: Metabolism > Xenobiotics biodegradation and metabolism

Reactions
* 2-Hydroxy-2,4-pentadienoate => 4-Hydroxy-2-oxopentanoate. 2-Hydroxy-2,4-pentadienoate + H2O <=> 4-Hydroxy-2-oxopentanoate (R02601, EC 4.2.1.80). Catalysed by 2-keto-4-pentenoate hydratase: A3Q33_11215; 2-oxopent-4-enoate/cis-2-oxohex-4-enoate hydratase: A3Q33_18575.
* 4-Hydroxy-2-oxopentanoate => Pyruvate + Acetaldehyde. Acetaldehyde + Pyruvate <=> 4-Hydroxy-2-oxopentanoate (R00750, EC 4.1.3.39). Catalysed by 4-hydroxy-2-oxovalerate/4-hydroxy-2-oxohexanoate aldolase: A3Q33_18585.
* Acetaldehyde => Acetyl-CoA. Acetaldehyde + CoA + NAD+ <=> Acetyl-CoA + NADH + H+ (R00228, EC 1.2.1.10). Catalysed by acetaldehyde/propanal dehydrogenase: A3Q33_18580.
